# ABC transporters - Thalassolituus hydrocarboniclasticus
KEGG pathway twan02010
Organism: Thalassolituus hydrocarboniclasticus (Prokaryotes > Bacteria > other Gammaproteobacteria > Thalassolituus)
The steps and any description are KEGG's general ones. This genome's genes are matched to them by orthology.
Only part of this genome's gene assignments is listed here.
Class: Environmental Information Processing > Membrane transport

## Interactions and regulation (reference wiring, genes placed by orthology)
- Key: -> activation, -| inhibition, => induced expression, =| repressed expression, --- binding, -+- dissociation, ..> indirect effect, -/- lost interaction, ... state change.
- Orthophosphate is linked to the complex of HUF19_17715 [pstB] + pstA + pstC + HUF19_10025 [pstS]/HUF19_17730 [pstS] (relation type not given)
- Nitrate/Nitrite/Cyanate is linked to the complex of HUF19_07635 [nrtC] + HUF19_07640 [nrtB] + HUF19_07645 [nrtA] (relation type not given)
- Orthophosphoric monoester is linked to the complex of HUF19_16745 [phnC] + HUF19_16740 [phnE] + HUF19_16750 [phnD] (relation type not given)
- Molybdate is linked to the complex of HUF19_01410 [modF] + modC + modB + modA (relation type not given)
- Lipoprotein is linked to the complex of HUF19_09290 [lolD] + HUF19_09295 [lolC_E_F] (relation type not given)
- Putrescine is linked to the complex of HUF19_01270 [potI] + HUF19_01280 [potG] + HUF19_01285 [potF] + HUF19_01275 [potH] (relation type not given)
- Lipopolysaccharide is linked to the complex of lptB + lptG + lptF (relation type not given)
- Heme is linked to the complex of ccmA + ccmB + HUF19_06130 [ccmC] (relation type not given)
- Betaine/Choline/L-Proline is linked to the complex of choV + choW + HUF19_06875 [proX] (relation type not given)
- L-Lysine/L-Arginine/L-Ornithine is linked to the complex of HUF19_02770 [putative lysine/arginine/ornithine/histidine/octopine transport system permease protein] + HUF19_02760 [putative lysine/arginine/ornithine/histidine/octopine transport system ATP-binding protein] + HUF19_02775 [putative lysine/arginine/ornithine/histidine/octopine transport system permease protein] + HUF19_02765 [putative lysine/arginine/ornithine/histidine/octopine transport system substrate-binding protein] (relation type not given)
- Urea is linked to the complex of urtE + urtD + urtC + urtB + urtA (relation type not given)
- Phospholipid is linked to the complex of HUF19_02670 [mlaF] + mlaE + HUF19_01670 [mlaC]/HUF19_02685 [mlaC] + mlaD + HUF19_02690 [mlaB] (relation type not given)
- Adenosine/Inosine/Uridine is linked to the complex of HUF19_02550 [bmpA]/HUF19_12295 [bmpA] + HUF19_15220 [nupC] + HUF19_15210 [nupA] + HUF19_15215 [nupB] (relation type not given)
- Zinc cation is linked to the complex of znuC + znuB (relation type not given)

## Genes
- choV (HUF19_06885): choline ABC transporter ATP-binding protein [K02000; EC 7.6.2.9]
- choW (HUF19_06880): choline ABC transporter permease subunit [K02001]
- HUF19_06875: choline ABC transporter substrate-binding protein [K02002]
- modC (HUF19_13955): molybdenum ABC transporter ATP-binding protein [K02017; EC 7.3.2.5]
- modB (HUF19_13960): molybdate ABC transporter permease subunit [K02018]
- modA (HUF19_13965): molybdate ABC transporter substrate-binding protein [K02020]
- HUF19_17715: phosphate ABC transporter ATP-binding protein [K02036; EC 7.3.2.1]
- pstC (HUF19_17725): phosphate ABC transporter permease subunit PstC [K02037]
- pstA (HUF19_17720): phosphate ABC transporter permease PstA [K02038]
- HUF19_10025: substrate-binding domain-containing protein [K02040]
- HUF19_17730: PstS family phosphate ABC transporter substrate-binding protein [K02040]
- HUF19_16745: ATP-binding cassette domain-containing protein [K02041; EC 7.3.2.2]
- HUF19_16740: hypothetical protein [K02042]
- HUF19_16750: putative selenate ABC transporter substrate-binding protein [K02044]
- HUF19_02670: ATP-binding cassette domain-containing protein [K02065]
- mlaE (HUF19_02675): lipid asymmetry maintenance ABC transporter permease subunit MlaE [K02066]
- mlaD (HUF19_02680): outer membrane lipid asymmetry maintenance protein MlaD [K02067]
- ccmA (HUF19_06120): cytochrome c biogenesis heme-transporting ATPase CcmA [K02193; EC 7.6.2.5]
- ccmB (HUF19_06125): heme exporter protein CcmB [K02194]
- HUF19_06130: heme ABC transporter permease [K02195]
- ccmD (HUF19_06135): heme exporter protein CcmD [K02196]
- HUF19_01410: ATP-binding cassette domain-containing protein [K05776]
- lptB (HUF19_02645): LPS export ABC transporter ATP-binding protein [K06861; EC 7.5.2.5]
- lptF (HUF19_06795): LPS export ABC transporter permease LptF [K07091]
- HUF19_02690: STAS domain-containing protein [K07122]
- HUF19_01670: ABC transporter substrate-binding protein [K07323]
- HUF19_02685: ABC transporter substrate-binding protein [K07323]
- HUF19_02550: BMP family ABC transporter substrate-binding protein [K07335]
- HUF19_12295: BMP family ABC transporter substrate-binding protein [K07335]
- HUF19_09295: lipoprotein-releasing ABC transporter permease subunit [K09808]
- HUF19_09290: ABC transporter ATP-binding protein [K09810; EC 7.6.2.-]
- ftsX (HUF19_17420): cell division protein FtsX [K09811]
- ftsE (HUF19_17425): cell division ATP-binding protein FtsE [K09812]
- znuB (HUF19_17790): zinc ABC transporter permease subunit ZnuB [K09816]
- znuC (HUF19_17785): zinc ABC transporter ATP-binding protein ZnuC [K09817; EC 7.2.2.20]
- HUF19_01285: polyamine ABC transporter substrate-binding protein [K11073]
- HUF19_01270: ABC transporter permease subunit [K11074]
- HUF19_01275: ABC transporter permease subunit [K11075]
- HUF19_01280: ABC transporter ATP-binding protein [K11076; EC 7.6.2.16]
- msbA (HUF19_09265): lipid A export permease/ATP-binding protein MsbA [K11085; EC 7.5.2.6]
- lptG (HUF19_06800): LPS export ABC transporter permease LptG [K11720]
- urtA (HUF19_00725): urea ABC transporter substrate-binding protein [K11959]
- urtB (HUF19_00730): urea ABC transporter permease subunit UrtB [K11960]
- urtC (HUF19_00735): urea ABC transporter permease subunit UrtC [K11961]
- urtD (HUF19_00740): urea ABC transporter ATP-binding protein UrtD [K11962]
- urtE (HUF19_00745): urea ABC transporter ATP-binding subunit UrtE [K11963]
- HUF19_07645: ABC transporter substrate-binding protein [K15576]
- HUF19_07640: ABC transporter permease [K15577]
- HUF19_07635: ABC transporter ATP-binding protein [K15578; EC 7.3.2.4]
- HUF19_05075: ABC transporter ATP-binding protein [K18893]
- HUF19_16380: ABC transporter ATP-binding protein [K19340]
- HUF19_16385: ABC transporter permease subunit [K19341]
- HUF19_02765: ABC transporter substrate-binding protein [K23055]
- HUF19_02770: ABC transporter permease subunit [K23056]
- HUF19_02775: ABC transporter permease [K23057]
- HUF19_02760: ATP-binding cassette domain-containing protein [K23058; EC 7.4.2.1]
- HUF19_15215: ABC transporter permease [K23535]
- HUF19_15220: ABC transporter permease [K23536]
- HUF19_15210: ABC transporter ATP-binding protein [K23537]
- HUF19_08130: ABC transporter ATP-binding protein/permease [K24821]
